A KEGG organism pathway
Organism: Leptotrichia buccalis (Prokaryotes > Bacteria > Fusobacteriota > Leptotrichia)
Projected from a reference pathway through KEGG orthologs, so not all of it need apply to this organism.

Reactions:
- Hexadecanoic acid <=> Palmitoyl-CoA. ATP + Hexadecanoic acid + CoA <=> AMP + Palmitoyl-CoA + Diphosphate (R01280, EC 6.2.1.3). Catalysed by long-chain-fatty-acid---CoA ligase: Lebu_0132.
- Primary alcohol <=> Aldehyde. Primary alcohol + NAD+ <=> Aldehyde + NADH + H+ (R00623, EC 1.1.1.1). Catalysed by acetaldehyde dehydrogenase / alcohol dehydrogenase: Lebu_2076; alcohol dehydrogenase, propanol-preferring: Lebu_0601.

The pathway described above: Fatty acid degradation - Leptotrichia buccalis
KEGG pathway lba00071
Class: Metabolism > Lipid metabolism

Modules complete in this genome:
- beta-Oxidation, acyl-CoA synthesis (M00086)
